Entner-Doudoroff pathway in Immundisolibacter cernigliae TR3.2

Genome GCF_001697225.1 (Gammaproteobacteria); 1 of 1 orthologous groups present.

- Eda, 2-keto-3-deoxy-6-phosphogluconate aldolase (COG0800; EC 4.1.2.14): PG2T_RS14370 (WP_068807019.1, 206 aa)
  2-dehydro-3-deoxy-6-phospho-D-gluconate = D-glyceraldehyde 3-phosphate + pyruvate
